A KEGG organism pathway
Organism: Paradevosia tibetensis (Prokaryotes > Bacteria > Alphaproteobacteria > Paradevosia)
The steps and any description are KEGG's general ones. This genome's genes are matched to them by orthology.

Genes
- FNA67_07215: beta-N-acetylhexosaminidase [K12373; EC 3.2.1.52]
- FNA67_21365: beta-N-acetylhexosaminidase [K12373; EC 3.2.1.52]
- FNA67_04345: alpha-mannosidase [K01191; EC 3.2.1.24]
- FNA67_11515: alpha-mannosidase [K01191; EC 3.2.1.24]
- FNA67_18805: alpha-mannosidase [K01191; EC 3.2.1.24]
- FNA67_06740: glycoside hydrolase family 2 protein [K01192; EC 3.2.1.25]
- FNA67_17260: alpha-L-fucosidase [K01206; EC 3.2.1.51]
- FNA67_00655: asparaginase [K01444; EC 3.5.1.26]

Name of this pathway: Other glycan degradation - Paradevosia tibetensis
KEGG pathway yti00511
Class: Metabolism > Glycan biosynthesis and metabolism
